One subsystem of E_coli_KTE31_388739.3_draft (MGXlab/DNNGIOR), a genome-scale metabolic model of Roseobacter sp. SK209-2-6: 7 reactions and 5 genes.
The model file names no subsystems; reactions are grouped by the subsystem or pathway that their identifiers have in BiGG, VMH, KEGG or MetaCyc, so a group may be only a fragment of its pathway.

1. UDP-N-acetylmuramoyl-L-alanyl-D-glutamyl-L-lysine:alanyl-D-alanine, EC 6.3.2.10
   Ala-Ala + UDP-N-acetylmuramoyl-L-alanyl-gamma-D-glutamyl-L-lysine + ATP → ADP + Phosphate + H+ + UDPMurAc(oyl-L-Ala-D-gamma-Glu-L-Lys-D-Ala-D-Ala)  (cytosol)
   Genes: fig|388739.3.peg.4364

2. UDPMurAc(oyl-L-Ala-D-gamma-Glu-L-Lys-D-Ala-D-Ala):undecaprenyl-phosphate phospho-N-acetylmuramoyl-pentapeptide-transferase, EC 2.7.8.13
   Undecaprenylphosphate + UDPMurAc(oyl-L-Ala-D-gamma-Glu-L-Lys-D-Ala-D-Ala) ⇌ MurAc(oyl-L-Ala-D-gamma-Glu-L-Lys-D-Ala-D-Ala)-diphospho- undecaprenol + UMP  (cytosol)
   Genes: fig|388739.3.peg.4365

3. UDP-N-acetylmuramoyl-L-alanyl-gamma-D-glutamyl-meso-2,6-diaminopimeloyl-D-alanyl-D-alanine:undecaprenyl-phosphate phospho-N-acetylmuramoyl-pentapeptide-transferase, EC 2.7.8.13
   UDP-N-acetylmuramoyl-L-alanyl-D-glutamyl-6-carboxy-L-lysyl-D-alanyl- D-alanine + Undecaprenylphosphate ⇌ UMP + Undecaprenyl-diphospho-N-acetylmuramoyl-L-alanyl-D-glutamyl-meso-2-6-diaminopimeloyl-D-alanyl-D-alanine  (cytosol)
   Genes: fig|388739.3.peg.4365

4. UDP-N-acetyl-D-glucosamine:undecaprenyl-diphospho-N-acetylmuramoyl-L-alanyl-gamma-D-glutamyl-meso-2,6-diaminopimeloyl-D-alanyl-D-alanine 4-beta-N-acetylglucosaminlytransferase, EC 2.4.1.227
   UDP-N-acetylglucosamine + Undecaprenyl-diphospho-N-acetylmuramoyl-L-alanyl-D-glutamyl-meso-2-6-diaminopimeloyl-D-alanyl-D-alanine ⇌ UDP + Undecaprenyl-diphospho-N-acetylmuramoyl--N-acetylglucosamine-L-ala-D-glu-meso-2-6-diaminopimeloyl-D-ala-D-ala  (cytosol)
   Genes: fig|388739.3.peg.4371

5. UDP-N-acetyl-D-glucosamine:N-acetyl-alpha-D-muramyl(oyl-L-Ala-gamma-D-Glu-L-Lys-D-Ala-D-Ala)-diphosphoundecaprenol 4-beta-N-acetylglucosaminlytransferase, EC 2.4.1.227
   UDP-N-acetylglucosamine + MurAc(oyl-L-Ala-D-gamma-Glu-L-Lys-D-Ala-D-Ala)-diphospho- undecaprenol ⇌ UDP + Undecaprenyl-diphospho-N-acetylmuramoyl-(N-acetylglucosamine)-L-alanyl-gamma-D-glutamyl-L-lysyl-D-alanyl-D-alanine  (cytosol)
   Genes: fig|388739.3.peg.4371

6. Undecaprenyl-diphospho-N-acetylmuramoyl-(N-acetylglucosamine)-L-alanyl-gamma-D-glutamyl-L-lysyl-D-alanyl-D-alanine:ammonia ligase (ADP-forming), EC 6.3.5.-
   Undecaprenyl-diphospho-N-acetylmuramoyl-(N-acetylglucosamine)-L-alanyl-gamma-D-glutamyl-L-lysyl-D-alanyl-D-alanine + ATP + NH3 → Undecaprenyl-diphospho-N-acetylmuramoyl-(N-acetylglucosamine)-L-alanyl-D-isoglutaminyl-L-lysyl-D-alanyl-D-alanine + ADP + Phosphate + H+  (cytosol)
   Genes: fig|388739.3.peg.2615

7. Undecaprenyl-diphosphate phosphohydrolase, EC 3.6.1.27
   H2O + Bactoprenyl diphosphate → Phosphate + 2 H+ + Undecaprenylphosphate  (cytosol)
   Genes: fig|388739.3.peg.1554

Subsystem: Peptidoglycan biosynthesis